Transport, extracellular in Paraburkholderia sartisoli LMG 24000
Subsystem of EMBL GEMs Paraburkholderia sartisoli LMG 24000, a genome-scale metabolic model of Paraburkholderia sartisoli LMG 24000. It holds 31 reactions and 27 genes.
The model file names no subsystems; reactions are grouped by the subsystem or pathway that their identifiers have in BiGG, VMH, KEGG or MetaCyc, so a group may be only a fragment of its pathway.

reaction | equation | compartment | EC | gene rule | PMID
ABUTt2r: 4 aminobutyrate reversible transport in via proton symport | 4-Aminobutanoate [extracellular space] + H+ [extracellular space] <-> 4-Aminobutanoate [cytosol] + H+ [cytosol] | several | - | WP_090535927.1 | -
ACACt2: Acetoacetate transport via proton symport | Acetoacetate [extracellular space] + H+ [extracellular space] <-> Acetoacetate [cytosol] + H+ [cytosol] | several | - | WP_090534705.1 | -
ACALDt: Acetaldehyde reversible transport | Acetaldehyde [extracellular space] <-> Acetaldehyde [cytosol] | several | - | none (spontaneous) | -
AKGt2r: 2 oxoglutarate reversible transport via symport | 2-Oxoglutarate [extracellular space] + H+ [extracellular space] <-> 2-Oxoglutarate [cytosol] + H+ [cytosol] | several | - | WP_090537596.1 | -
ARGt2r: L arganine reversible transport via proton symport | L-Arginine [extracellular space] + H+ [extracellular space] -> L-Arginine [cytosol] + H+ [cytosol] | several | - | WP_090527152.1 or (WP_090527152.1 and WP_090536194.1) | -
ASPt2_2: Aspartate transport via proton symport (2 H) | L-Aspartate [extracellular space] + 2 H+ [extracellular space] -> L-Aspartate [cytosol] + 2 H+ [cytosol] | several | - | WP_090527543.1 | -
BUTt2r: Butyrate transport via proton symport, reversible | Butyrate (n-C4:0) [extracellular space] + H+ [extracellular space] <-> Butyrate (n-C4:0) [cytosol] + H+ [cytosol] | several | - | WP_090534705.1 | -
CO2t: CO2 transporter via diffusion | CO2 [extracellular space] <-> CO2 [cytosol] | several | - | none (spontaneous) | -
DADNt2: Deoxyadenosine transport in via proton symport | Deoxyadenosine [extracellular space] + H+ [extracellular space] -> Deoxyadenosine [cytosol] + H+ [cytosol] | several | - | WP_090536376.1 | -
D_LACt2: D lactate transport via proton symport | H+ [extracellular space] + D-Lactate [extracellular space] <-> H+ [cytosol] + D-Lactate [cytosol] | several | - | WP_090536602.1 | -
FUMt2_2: Fumarate transport via proton symport (2 H) | Fumarate [extracellular space] + 2 H+ [extracellular space] -> Fumarate [cytosol] + 2 H+ [cytosol] | several | - | WP_090527543.1 | -
GLYCLTt2r: Glycolate transport via proton symport, reversible | Glycolate [extracellular space] + H+ [extracellular space] <-> Glycolate [cytosol] + H+ [cytosol] | several | - | WP_090530029.1 or WP_090536602.1 | -
GSNt2: Guanosine transport in via proton symport | Guanosine [extracellular space] + H+ [extracellular space] -> Guanosine [cytosol] + H+ [cytosol] | several | - | WP_090536376.1 | -
H2Ot: H2O transport via diffusion | H2O [extracellular space] <-> H2O [cytosol] | several | - | WP_090535147.1 (can also be spontaneous) | -
H2St | Hydrogen sulfide [extracellular space] <-> Hydrogen sulfide [cytosol] | several | - | none (spontaneous) | -
Kt2r: Potassium reversible transport  via proton symport | H+ [extracellular space] + Potassium [extracellular space] -> H+ [cytosol] + Potassium [cytosol] | several | - | WP_090528904.1 or WP_090536122.1 | -
LCTSt: Lactose transport via proton symport | H+ [extracellular space] + Lactose [extracellular space] <-> H+ [cytosol] + Lactose [cytosol] | several | - | - | -
L_LACt2r: L lactate reversible transport via proton symport | H+ [extracellular space] + L-Lactate [extracellular space] <-> H+ [cytosol] + L-Lactate [cytosol] | several | - | WP_090530029.1 or WP_090533479.1 or WP_090535499.1 or WP_090536602.1 | -
MALt2_2: Malate transport via proton symport (2 H) | 2 H+ [extracellular space] + L-Malate [extracellular space] -> 2 H+ [cytosol] + L-Malate [cytosol] | several | - | WP_090527543.1 | -
MALTTTRabc: Maltotetraose transport via ABC system | ATP [cytosol] + H2O [cytosol] + Maltotetraose [extracellular space] -> ADP [cytosol] + H+ [cytosol] + Maltotetraose [cytosol] + Phosphate [cytosol] | several | 3.6.3 | WP_090535614.1 and WP_090535615.1 and WP_090535616.1 | -
MANt2: D mannose transport in via proton symport | H+ [extracellular space] + D-Mannose [extracellular space] -> H+ [cytosol] + D-Mannose [cytosol] | several | - | WP_090536880.1 | -
NAt3_1: Sodium proton antiporter  HNA is 11 | Sodium [cytosol] + H+ [extracellular space] -> H+ [cytosol] + Sodium [extracellular space] | several | - | WP_090527341.1 or WP_090534137.1 or WP_090535632.1 | -
NH4t: Ammonia reversible transport | Ammonium [extracellular space] <-> Ammonium [cytosol] | several | - | none (spontaneous) | -
O2t: O2 transport  diffusion | O2 [extracellular space] <-> O2 [cytosol] | several | - | none (spontaneous) | -
PIt2r: Phosphate reversible transport via symport | H+ [extracellular space] + Phosphate [extracellular space] <-> H+ [cytosol] + Phosphate [cytosol] | several | - | WP_090533270.1 or WP_090535936.1 | -
PROt2r: L proline reversible transport via proton symport | H+ [extracellular space] + L-Proline [extracellular space] <-> H+ [cytosol] + L-Proline [cytosol] | several | - | WP_090530226.1 or WP_090532104.1 | -
PTRCORNt7: Putrescine/ornithine antiporter | Ornithine [cytosol] + Putrescine [extracellular space] <-> Putrescine [cytosol] + Ornithine [extracellular space] | several | - | WP_090532115.1 | -
PYRt2: Pyruvate transport in via proton symport | H+ [extracellular space] + Pyruvate [extracellular space] <-> H+ [cytosol] + Pyruvate [cytosol] | several | - | WP_090533479.1 | -
SPMDt3: Spermidine transport out via proton antiport | Spermidine [cytosol] + H+ [extracellular space] -> H+ [cytosol] + Spermidine [extracellular space] | several | - | WP_090527789.1 | -
SUCCt2_2: Succinate transport via proton symport (2 H) | 2 H+ [extracellular space] + Succinate [extracellular space] -> 2 H+ [cytosol] + Succinate [cytosol] | several | - | WP_090527543.1 | -
XTSNt2: Xanthosine transport in via proton symport | H+ [extracellular space] + Xanthosine [extracellular space] <-> H+ [cytosol] + Xanthosine [cytosol] | several | - | WP_090536376.1 | -

Genes: WP_090535927.1, WP_090534705.1, WP_090537596.1, WP_090527152.1, WP_090536194.1, WP_090527543.1, WP_090536376.1, WP_090536602.1, WP_090530029.1, WP_090535147.1, WP_090528904.1, WP_090536122.1, WP_090533479.1, WP_090535499.1, WP_090535614.1, WP_090535615.1, WP_090535616.1, WP_090536880.1, WP_090527341.1, WP_090534137.1, WP_090535632.1, WP_090533270.1, WP_090535936.1, WP_090530226.1, WP_090532104.1, WP_090532115.1, WP_090527789.1